Organism: Kangiella geojedonensis. Proteins placed by automatic annotation (unreviewed entries).

Sub-pathway: iminoaspartate from L-aspartate (oxidase route)
Step 1 of 1: L-aspartate oxidase (EC 1.4.3.16). Genes: TQ33_1634 (A0A0F6TRP1)
  L-aspartate + O2 = iminosuccinate + H2O2 [RHEA:25876]

Sub-pathway: quinolinate from L-kynurenine
Step 1 of 3: kynurenine 3-monooxygenase (EC 1.14.13.9). Genes: kmo (TQ33_1990, A0A0F6RDH6)
  L-kynurenine + NADPH + O2 + H(+) = 3-hydroxy-L-kynurenine + NADP(+) + H2O [RHEA:20545]
Step 2 of 3: kynureninase (EC 3.7.1.3). Genes: kynU (TQ33_1989, A0A0F6TRT4)
  L-kynurenine + H2O = anthranilate + L-alanine + H(+) [RHEA:16813]
  3-hydroxy-L-kynurenine + H2O = 3-hydroxyanthranilate + L-alanine + H(+) [RHEA:25143]
Step 3 of 3: 3-hydroxyanthranilate 3,4-dioxygenase (EC 1.13.11.6). Genes: nbaC (TQ33_1986, A0A0F6TSL9)
  3-hydroxyanthranilate + O2 = (2Z,4Z)-2-amino-3-carboxymuconate 6-semialdehyde [RHEA:17953]

Sub-pathway: nicotinate D-ribonucleotide from quinolinate
Step 1 of 1: nicotinate-nucleotide diphosphorylase (carboxylating) (EC 2.4.2.19). Genes: TQ33_1680 (A0A0F6TRB8)
  nicotinate beta-D-ribonucleotide + CO2 + diphosphate = quinolinate + 5-phospho-alpha-D-ribose 1-diphosphate + 2 H(+) [RHEA:12733]

Sub-pathway: deamido-NAD(+) from nicotinate D-ribonucleotide
Step 1 of 1: nicotinate-nucleotide adenylyltransferase (EC 2.7.7.18). Genes: nadD (TQ33_2033, A0A0F6RD44)
  nicotinate beta-D-ribonucleotide + ATP + H(+) = deamido-NAD(+) + diphosphate [RHEA:22860]

Sub-pathway: NAD(+) from deamido-NAD(+) (L-Gln route)
Step 1 of 1: NAD(+) synthase (glutamine-hydrolyzing) (EC 6.3.5.1). Genes: nadE (TQ33_1232, A0A0F6TQS0)
  deamido-NAD(+) + L-glutamine + ATP + H2O = L-glutamate + AMP + diphosphate + NAD(+) + H(+) [RHEA:24384]

Not placed at a step:
Other members. Genes: TQ33_1299 (A0A0F6TQM8)

Pathway: NAD(+) biosynthesis (cofactor biosynthesis) in Kangiella geojedonensis.
